Nitrate reduction (assimilation) in Cytophaga hutchinsonii ATCC 33406

Class: Nitrogen metabolism. Proteins placed by automatic annotation (unreviewed entries).

Other members. Genes: nirB (CHU_1332, A0A6N4SQF6)
